tetrahydrofolate salvage from 5,10-methenyltetrahydrofolate

Organism: Zea mays Ki3
Source: MaizeGDB_E2P2_Ki3 E2P2 pathway table (computationally predicted pathway/genome database)

Steps:
1. a 5,10-methenyltetrahydrofolate + H2O <=> an N10-formyltetrahydrofolate + H+ (EC 3.5.4.9; METHENYLTHFCYCLOHYDRO-RXN)
   enzyme: methenyltetrahydrofolate cyclohydrolase, encoded by Zm00029ab100970, Zm00029ab215720, Zm00029ab369650
2. an N10-formyltetrahydrofolate + N1-(5-phospho-β-D-ribosyl)glycinamide => a tetrahydrofolate + N2-formyl-N1-(5-phospho-β-D-ribosyl)glycinamide + H+ (EC 2.1.2.2; GART-RXN)
   enzyme: phosphoribosylglycinamide formyltransferase 1, encoded by Zm00029ab084330

Genes (4): Zm00029ab100970, Zm00029ab215720, Zm00029ab369650, Zm00029ab084330

Identifier: PWY-6613
Synonyms: folic acid salvage; folate salvage; THF salvage
Pathway class: Folate Biosynthesis
Linked pathways: 5,6,7,8-tetrahydrofolate -> folate polyglutamylation
Evidence in the reference record: experimental

Summary (from the reference record of this pathway):
General Background

Tetrahydrofolate (vitamin B9) and its derivatives, commonly termed folates, are essential cofactors that facilitate the transfer of one-carbon units from donor molecules into important biosynthetic pathways leading to methionine, purine, and pyrimidine biosynthesis. Folates also mediate the interconversion of serine and glycine, play a role in histidine catabolism [PMID 11001804], and in plants are also involved in photorespiration, amino acid metabolism and chloroplastic protein biosynthesis [PMID 11960743] [PMID 12644692].

Folates are abundant in green leaves, and folic acid was initially isolated from a large amount (four tons) of spinach leaves. The name folate is derived from the Latin folium (leaf) [PMID 3067148].

Folates are modified by the addition of glutamate moieties conjugated one to another via a series of γ-glutamyl links to form an oligo-γ-glutamyl tail. The polyglutamylated forms are usually preferred by the enzymes that use folates since the turnover rate of those compounds is markedly increased [PMID 9190084]. In addition, in eukaryotic cells the glutamylated forms of folate facilitate the retention of the vitamin within the cell and its subcellular compartments [PMID 1916088].

tetrahydropteroyl mono-L-glutamate (H4PteGlu1) is merely the parent structure of this large family of coenzymes. Members of the family differ in the oxidation state of the pteridine ring, the character of the one-carbon substituent at the N5 and N10 positions (see folate transformations I), and the number of conjugated glutamate residues (see folate polyglutamylation).

About This Pathway

While plants and many microorganisms can synthesize folate coenzymes by the de novo synthesis pathway (see superpathway of tetrahydrofolate biosynthesis), many of them are also capable of salvaging folate from different varieties, such as the 5,10-methenyl form, or the 5- or 10-formyl forms. This pathway describes the conversion of pre-existing 5,10-methylene-tetrahydrofolate and N10-formyl-tetrahydrofolate to tetrahydrofolate.

As vertebrates are not able to synthesize folate in vivo, they are absolutely dependent on nutritional sources, making folate a vitamin. Food folates exist mainly as the polyglutamylated forms N5-methyl-tetrahydrofolate and N10-formyl-tetrahydrofolate (formyl-H4PteGlun) [PMID 405403]. The polyglutamyl folates are first hydrolyzed to monoglutamate forms by γ-glutamyl hydrolase, and subsequently metabolized into N5-methyl-tetrahydropteroyl mono-L-glutamate. More about that process is found at the pathway glutamate removal from folates.

Insufficient supply of the vitamin in vertebrates leads to anemia in adults, and has been shown to cause neural tube malformation in human embryos [PMID 11744531]. In addition, folate defficiency has been linked to a number of other birth defects, several types of cancer, dementia, affective disorders, Down's syndrom, and serious conditions affecting pregnancy outcome (for a review, see [PMID 11001804]).
